Tyrosine, Tryptophan, and Phenylalanine Metabolism in Desulfovibrio alkalitolerans DSM 16529
Subsystem of EMBL GEMs Desulfovibrio alkalitolerans DSM 16529, a genome-scale metabolic model of Desulfovibrio alkalitolerans DSM 16529. It holds 23 reactions and 32 genes.
The model file names no subsystems; reactions are grouped by the subsystem or pathway that their identifiers have in BiGG, VMH, KEGG or MetaCyc, so a group may be only a fragment of its pathway.

reaction | equation | compartment | EC | gene rule | PMID
DDPA: 3-deoxy-D-arabino-heptulosonate 7-phosphate synthetase | D-Erythrose 4-phosphate + H2O + Phosphoenolpyruvate -> 2-Dehydro-3-deoxy-D-arabino-heptonate 7-phosphate + Phosphate | cytosol | 2.5.1.54 | WP_020887125.1 | -
DHQS: 3-dehydroquinate synthase | 2-Dehydro-3-deoxy-D-arabino-heptonate 7-phosphate -> 3-Dehydroquinate + Phosphate | cytosol | 4.2.3.4 | WP_020887126.1 | -
DHQTi: 3-dehydroquinate dehydratase, irreversible | 3-Dehydroquinate -> 3-Dehydroshikimate + H2O | cytosol | 4.2.1.10 | WP_020888229.1 | -
SHK3Dr: Shikimate dehydrogenase | 3-Dehydroshikimate + H+ + NADPH <-> NADP+ + Shikimate | cytosol | 1.1.1.282 | WP_020886665.1 | -
SHKK: Shikimate kinase | ATP + Shikimate -> ADP + H+ + Shikimate 5-phosphate | cytosol | 2.7.1.71 | WP_020885456.1 or WP_020885897.1 | -
PSCVT: 3-phosphoshikimate 1-carboxyvinyltransferase | Phosphoenolpyruvate + Shikimate 5-phosphate <-> 5-O-(1-Carboxyvinyl)-3-phosphoshikimate + Phosphate | cytosol | 2.5.1.19 | WP_020887110.1 | -
CHORS: Chorismate synthase | 5-O-(1-Carboxyvinyl)-3-phosphoshikimate -> Chorismate + Phosphate | cytosol | 4.2.3.5 | WP_020887080.1 | -
ANS: Anthranilate synthase | Chorismate + L-Glutamine -> Anthranilate + L-Glutamate + H+ + Pyruvate | cytosol | 4.1.3.27 | WP_020885556.1 or WP_020887112.1 or WP_020887114.1 or WP_040371038.1 or (WP_020887112.1 and WP_020887113.1) | -
ANPRT: Anthranilate phosphoribosyltransferase | Anthranilate + 5-Phospho-alpha-D-ribose 1-diphosphate -> Diphosphate + N-(5-Phospho-D-ribosyl)anthranilate | cytosol | 2.4.2.18 | WP_020885556.1 or WP_020887112.1 or WP_020887114.1 | -
PRAIi: Phosphoribosylanthranilate isomerase (irreversible) | N-(5-Phospho-D-ribosyl)anthranilate -> 1-(2-Carboxyphenylamino)-1-deoxy-D-ribulose 5-phosphate | cytosol | 5.3.1.24 | WP_020887876.1 or WP_040371086.1 | -
IGPS: Indole-3-glycerol-phosphate synthase | 1-(2-Carboxyphenylamino)-1-deoxy-D-ribulose 5-phosphate + H+ -> C'-(3-Indolyl)-glycerol 3-phosphate + CO2 + H2O | cytosol | 4.1.1.48 | WP_020885556.1 or WP_040371085.1 or WP_040371086.1 | -
TRPS1: Tryptophan synthase (indoleglycerol phosphate) | C'-(3-Indolyl)-glycerol 3-phosphate + L-Serine -> Glyceraldehyde 3-phosphate + H2O + L-Tryptophan | cytosol | 4.2.1.20 | WP_020887117.1 or (WP_020886195.1 and WP_020887118.1) or (WP_020887117.1 and WP_020887118.1) | -
TRPS3: Tryptophan synthase (indoleglycerol phosphate) | C'-(3-Indolyl)-glycerol 3-phosphate -> Glyceraldehyde 3-phosphate + Indole | cytosol | 4.2.1.20 | WP_020887118.1 | -
TRPS2: Tryptophan synthase (indole) | Indole + L-Serine -> H2O + L-Tryptophan | cytosol | 4.2.1.20 | WP_020886195.1 or WP_020887117.1 | -
PHETA1: Phenylalanine transaminase | 2-Oxoglutarate + L-Phenylalanine <-> L-Glutamate + Phenylpyruvate | cytosol | 2.6.1.9 | WP_020885514.1 or WP_020886088.1 or WP_020886191.1 or WP_020886584.1 or WP_020887294.1 or WP_020887829.1 or WP_020888244.1 | -
TYRTA: Tyrosine transaminase | 2-Oxoglutarate + L-Tyrosine <-> 3-(4-Hydroxyphenyl)pyruvate + L-Glutamate | cytosol | 2.6.1.1, 2.6.1.5, 2.6.1.57 | WP_020885514.1 or WP_020886088.1 or WP_020886584.1 or WP_020887294.1 or WP_020887829.1 or WP_020888244.1 | -
IOR3b: Indolepyruvate ferredoxin oxidoreductase (hydroxyphenylpyvurate) | 3-(4-Hydroxyphenyl)pyruvate + CoA + Ferredoxin (oxidized form 4:2) <-> CO2 + H+ + 4 Hydroxyphenylacetyl CoA C29H42N7O18P3S + Ferredoxin (reduced form 4:2) | cytosol | - | WP_020886660.1 and WP_020886661.1 and WP_020886662.1 and WP_020886663.1 | -
IOR2b: Indolepyruvate ferredoxin oxidoreductase (phenylpyvurate) | CoA + Phenylpyruvate + Ferredoxin (oxidized form 4:2) <-> CO2 + H+ + Phenylacetyl-CoA + Ferredoxin (reduced form 4:2) | cytosol | - | WP_020886660.1 and WP_020886661.1 and WP_020886662.1 and WP_020886663.1 | -
IORb: Indolepyruvate ferredoxin oxidoreductase | CoA + Indolepyruvate + Ferredoxin (oxidized form 4:2) <-> CO2 + H+ + Ferredoxin (reduced form 4:2) + S-2-(indol-3-yl)acetyl-CoA | cytosol | - | WP_020886660.1 and WP_020886661.1 and WP_020886662.1 and WP_020886663.1 | -
CHORM: Chorismate mutase | Chorismate -> Prephenate | cytosol | 5.4.99.5 | WP_020887109.1 or WP_020887125.1 or WP_052167366.1 | -
PPND: Prephenate dehydrogenase | NAD+ + Prephenate -> 3-(4-Hydroxyphenyl)pyruvate + CO2 + NADH | cytosol | 1.3.1.12 | WP_052167366.1 | -
PPNDH: Prephenate dehydratase | H+ + Prephenate -> CO2 + H2O + Phenylpyruvate | cytosol | 4.2.1.91 | WP_020887109.1 | -
INDPYRD: Indole 3 pyruvate decarboxylase | H+ + Indolepyruvate <-> CO2 + Indole 3 acetaldehyde | cytosol | 4.1.1.74 | - | -

Genes: WP_020885556.1, WP_020887112.1, WP_020887114.1, WP_040371038.1, WP_020887113.1, WP_020887109.1, WP_020887125.1, WP_052167366.1, WP_020887080.1, WP_020887126.1, WP_020888229.1, WP_040371085.1, WP_040371086.1, WP_020886660.1, WP_020886661.1, WP_020886662.1, WP_020886663.1, WP_020885514.1, WP_020886088.1, WP_020886191.1, WP_020886584.1, WP_020887294.1, WP_020887829.1, WP_020888244.1, WP_020887876.1, WP_020887110.1, WP_020886665.1, WP_020885456.1, WP_020885897.1, WP_020887117.1, WP_020886195.1, WP_020887118.1